One subsystem of EMBL GEMs Leptospira wolffii serovar Khorat str Khorat H2, a genome-scale metabolic model of Leptospira wolffii serovar Khorat str Khorat H2: 9 reactions and 13 genes.
The model file names no subsystems; reactions are grouped by the subsystem or pathway that their identifiers have in BiGG, VMH, KEGG or MetaCyc, so a group may be only a fragment of its pathway.

1. Oxoglutarate dehydrogenase (dihydrolipoamide S-succinyltransferase), EC 2.3.1.61
   CoA + S Succinyldihydrolipoamide → Succinyl-CoA + Dihydrolipoamide  (cytosol)
   Genes: WP_040510224.1

2. Succinyl-CoA synthetase (ADP-forming), EC 6.2.1.5
   ATP + CoA + Succinate ⇌ ADP + Phosphate + Succinyl-CoA  (cytosol)
   Genes: WP_016544476.1 and WP_016544963.1

3. Fumarase, EC 4.2.1.2
   Fumarate + H2O ⇌ L-Malate  (cytosol)
   Genes: WP_016546438.1

4. Malate dehydrogenase, EC 1.1.1.37
   L-Malate + NAD+ ⇌ H+ + NADH + Oxaloacetate  (cytosol)
   Genes: WP_016544986.1

5. Citrate synthase, EC 2.3.3.3
   Acetyl-CoA + H2O + Oxaloacetate → Citrate + CoA + H+  (cytosol)
   Genes: WP_016544902.1 or WP_016546110.1 or WP_016546152.1

6. Aconitase, EC 4.2.1.3
   Citrate ⇌ Isocitrate  (cytosol)
   Genes: WP_016545446.1

7. Isocitrate dehydrogenase (NADP), EC 1.1.1.42
   Isocitrate + NADP+ ⇌ 2-Oxoglutarate + CO2 + NADPH  (cytosol)
   Genes: WP_016546815.1

8. 2-Oxogluterate dehydrogenase, EC 2.3.1.61
   2-Oxoglutarate + CoA + NAD+ → CO2 + NADH + Succinyl-CoA  (cytosol)
   Genes: WP_016547077.1 and WP_016547171.1 and WP_040510224.1

9. Citrate lyase, EC 4.1.3.6
   Citrate → Acetate + Oxaloacetate  (cytosol)
   Genes: WP_084680536.1

Subsystem: Citric Acid Cycle